Phosphatidylinositol phosphate biosynthesis in Nycticryphes semicollaris

Class: Phospholipid metabolism. Proteins placed by automatic annotation (unreviewed entries).

Member: phosphatidylinositol-4,5-bisphosphate 3-kinase (EC 2.7.1.153); phosphatidylinositol 3-kinase (EC 2.7.1.137). Genes: Pik3cd (NYCSEM_R03398, A0A7L1HB85)
  a 1,2-diacyl-sn-glycero-3-phospho-(1D-myo-inositol-4,5-bisphosphate) + ATP = a 1,2-diacyl-sn-glycero-3-phospho-(1D-myo-inositol-3,4,5-trisphosphate) + ADP + H(+) [RHEA:21292]
  a 1,2-diacyl-sn-glycero-3-phospho-(1D-myo-inositol) + ATP = a 1,2-diacyl-sn-glycero-3-phospho-(1D-myo-inositol-3-phosphate) + ADP + H(+) [RHEA:12709]
  1-octadecanoyl-2-(5Z,8Z,11Z,14Z)-eicosatetraenoyl-sn-glycero-3-phospho-1D-myo-inositol 4,5-bisphosphate + ATP = 1-octadecanoyl-2-(5Z,8Z,11Z,14Z-eicosatetraenoyl)-sn-glycero-3-phospho-(1D-myo-inositol 3,4,5-triphosphate) + ADP + H(+) [RHEA:43396]
Member: phosphatidylinositol-4,5-bisphosphate 3-kinase (EC 2.7.1.153); non-specific serine/threonine protein kinase (EC 2.7.11.1); phosphatidylinositol 3-kinase (EC 2.7.1.137); phosphatidylinositol-4-phosphate 3-kinase (EC 2.7.1.154). Genes: Pik3cg (NYCSEM_R02652, A0A7L1HX23)
  a 1,2-diacyl-sn-glycero-3-phospho-(1D-myo-inositol-4,5-bisphosphate) + ATP = a 1,2-diacyl-sn-glycero-3-phospho-(1D-myo-inositol-3,4,5-trisphosphate) + ADP + H(+) [RHEA:21292]
  L-seryl-[protein] + ATP = O-phospho-L-seryl-[protein] + ADP + H(+) [RHEA:17989]
  a 1,2-diacyl-sn-glycero-3-phospho-(1D-myo-inositol) + ATP = a 1,2-diacyl-sn-glycero-3-phospho-(1D-myo-inositol-3-phosphate) + ADP + H(+) [RHEA:12709]
  a 1,2-diacyl-sn-glycero-3-phospho-(1D-myo-inositol 4-phosphate) + ATP = a 1,2-diacyl-sn-glycero-3-phospho-(1D-myo-inositol-3,4-bisphosphate) + ADP + H(+) [RHEA:18373]
